Organism: Panicum hallii
Source: MapMan bin assignment (PLAZA 5.0)

Genes assigned to this bin (1):
- Pahal.3G115500

MapMan bin: Protein biosynthesis > ribosome biogenesis > large ribosomal subunit (LSU) > LSU processome > pre-60S ribosomal subunit nuclear assembly > assembly factor (SMO4)
Identifier: 17.1.2.2.1.8
Parent bin: Protein biosynthesis > ribosome biogenesis > large ribosomal subunit (LSU) > LSU processome > pre-60S ribosomal subunit nuclear assembly
